Organism: Anaerobacillus alkalilacustris. Proteins placed by automatic annotation (unreviewed entries).

Sub-pathway: chorismate from D-erythrose 4-phosphate and phosphoenolpyruvate
Step 2 of 7: 3-dehydroquinate synthase (EC 4.2.3.4). Genes: aroB (BKP37_07480, A0A1S2LQM6)
  7-phospho-2-dehydro-3-deoxy-D-arabino-heptonate = 3-dehydroquinate + phosphate [RHEA:21968]
Step 3 of 7: 3-dehydroquinate dehydratase (EC 4.2.1.10). Genes: aroQ (BKP37_15410, A0A1S2LIA8)
  3-dehydroquinate = 3-dehydroshikimate + H2O [RHEA:21096]
Step 4 of 7: shikimate dehydrogenase (NADP(+)) (EC 1.1.1.25). Genes: aroE (BKP37_05370, A0A1S2LWX4)
  shikimate + NADP(+) = 3-dehydroshikimate + NADPH + H(+) [RHEA:17737]
Step 5 of 7: shikimate kinase (EC 2.7.1.71). Genes: aroK (BKP37_09965, A0A1S2LN28)
  shikimate + ATP = 3-phosphoshikimate + ADP + H(+) [RHEA:13121]
Step 6 of 7: 3-phosphoshikimate 1-carboxyvinyltransferase (EC 2.5.1.19). Genes: aroA (BKP37_07430, A0A1S2LQL7)
  3-phosphoshikimate + phosphoenolpyruvate = 5-O-(1-carboxyvinyl)-3-phosphoshikimate + phosphate [RHEA:21256]
Step 7 of 7: chorismate synthase (EC 4.2.3.5). Genes: aroC (BKP37_07485, A0A1S2LQN1)
  5-O-(1-carboxyvinyl)-3-phosphoshikimate = chorismate + phosphate [RHEA:21020]

Pathway: chorismate biosynthesis (metabolic intermediate biosynthesis) in Anaerobacillus alkalilacustris.
